Organism: Pedobacter frigiditerrae. Proteins placed by automatic annotation (unreviewed entries).

Sub-pathway: chorismate from D-erythrose 4-phosphate and phosphoenolpyruvate
Step 3 of 7: 3-dehydroquinate dehydratase (EC 4.2.1.10). Genes: aroQ (EZ428_13285, A0A4R0MU36)
  3-dehydroquinate = 3-dehydroshikimate + H2O [RHEA:21096]
Step 5 of 7: shikimate kinase (EC 2.7.1.71). Genes: aroK (EZ428_06805, A0A4R0N507)
  shikimate + ATP = 3-phosphoshikimate + ADP + H(+) [RHEA:13121]
Step 6 of 7: 3-phosphoshikimate 1-carboxyvinyltransferase (EC 2.5.1.19). Genes: aroA (EZ428_16320, A0A4R0MQT4)
  3-phosphoshikimate + phosphoenolpyruvate = 5-O-(1-carboxyvinyl)-3-phosphoshikimate + phosphate [RHEA:21256]
Step 7 of 7: chorismate synthase (EC 4.2.3.5). Genes: aroC (EZ428_16325, A0A4R0MSR3)
  5-O-(1-carboxyvinyl)-3-phosphoshikimate = chorismate + phosphate [RHEA:21020]

Pathway: chorismate biosynthesis (metabolic intermediate biosynthesis) in Pedobacter frigiditerrae.
